Organism: Aerococcus agrisoli. Proteins placed by automatic annotation (unreviewed entries).

Sub-pathway: (S)-tetrahydrodipicolinate from L-aspartate
Step 1 of 4: aspartate kinase (EC 2.7.2.4). Genes: EF384_06985 (A0A3N4GIC8)
  L-aspartate + ATP = 4-phospho-L-aspartate + ADP [RHEA:23776]
Step 2 of 4: aspartate-semialdehyde dehydrogenase (EC 1.2.1.11). Genes: asd (EF384_04570, A0A3N4H6B9)
  L-aspartate 4-semialdehyde + phosphate + NADP(+) = 4-phospho-L-aspartate + NADPH + H(+) [RHEA:24284]
Step 3 of 4: 4-hydroxy-tetrahydrodipicolinate synthase (EC 4.3.3.7). Genes: dapA (EF384_07165, A0A3N4H0B6)
  L-aspartate 4-semialdehyde + pyruvate = (2S,4S)-4-hydroxy-2,3,4,5-tetrahydrodipicolinate + H2O + H(+) [RHEA:34171]
Step 4 of 4: 4-hydroxy-tetrahydrodipicolinate reductase (EC 1.17.1.8). Genes: dapB (EF384_02455, A0A3N4GRK1)
  (S)-2,3,4,5-tetrahydrodipicolinate + NADP(+) + H2O = (2S,4S)-4-hydroxy-2,3,4,5-tetrahydrodipicolinate + NADPH + H(+) [RHEA:35331]
  (S)-2,3,4,5-tetrahydrodipicolinate + NAD(+) + H2O = (2S,4S)-4-hydroxy-2,3,4,5-tetrahydrodipicolinate + NADH + H(+) [RHEA:35323]

Sub-pathway: LL-2,6-diaminopimelate from (S)-tetrahydrodipicolinate (aminotransferase route)
Step 1 of 1: LL-diaminopimelate aminotransferase (EC 2.6.1.83). Genes: EF384_03570 (A0A3N4GPD0)
  (2S,6S)-2,6-diaminopimelate + 2-oxoglutarate = (S)-2,3,4,5-tetrahydrodipicolinate + L-glutamate + H2O + H(+) [RHEA:23988]

Sub-pathway: LL-2,6-diaminopimelate from (S)-tetrahydrodipicolinate (succinylase route)
Step 3 of 3: succinyl-diaminopimelate desuccinylase (EC 3.5.1.18). Genes: EF384_08280 (A0A3N4G540), EF384_00550 (A0A3N4GRD7)
  N-succinyl-(2S,6S)-2,6-diaminopimelate + H2O = (2S,6S)-2,6-diaminopimelate + succinate [RHEA:22608]

Pathway: L-lysine biosynthesis via DAP pathway (amino-acid biosynthesis) in Aerococcus agrisoli.
